Clusters of the STRING functional association network
Organism: Diploscapter pachys
Each line gives the genes, then the name.

WR25_09895 (Uncharacterized protein); WR25_26308 (RRM domain-containing protein); WR25_00847 (WD_REPEATS_REGION domain-containing protein); WR25_18369 (Uncharacterized protein); WR25_14301 (Ribosome assembly factor mrt4); WR25_26391 (60S ribosome subunit biogenesis protein NIP7 homolog); WR25_08716 (Pescadillo homolog); WR25_20897 (CP-type G domain-containing protein); WR25_09109 (Brix domain-containing protein); WR25_10960 (Uncharacterized protein) -> Mixed, incl. PeBoW complex, and UPF0113, PUA domain
WR25_09895 (Uncharacterized protein); WR25_26308 (RRM domain-containing protein); WR25_00847 (WD_REPEATS_REGION domain-containing protein); WR25_18369 (Uncharacterized protein); WR25_09109 (Brix domain-containing protein) -> Mixed, incl. NLE (NUC135) domain, and Eukaryotic rRNA processing
WR25_23134 (Uncharacterized protein); WR25_00819 (Uncharacterized protein); WR25_13824 (WD_REPEATS_REGION domain-containing protein); WR25_00008 (RRM domain-containing protein); WR25_11815 (Protein MAK16 homolog); WR25_04879 (Brix domain-containing protein); WR25_24872 (Uncharacterized protein); WR25_03081 (SAM_MT_RSMB_NOP domain-containing protein); WR25_07481 (Brix domain-containing protein); WR25_14603 (Uncharacterized protein) -> Preribosome, large subunit precursor, and Ribosome biogenesis protein BRX1
WR25_23134 (Uncharacterized protein); WR25_13824 (WD_REPEATS_REGION domain-containing protein); WR25_04879 (Brix domain-containing protein); WR25_24872 (Uncharacterized protein); WR25_14603 (Uncharacterized protein) -> Mixed, incl. Nucleolar protein,Nop52, and Eukaryotic rRNA processing
WR25_09635 (Ribosomal RNA-processing protein 8); WR25_20645 (PUM-HD domain-containing protein); WR25_16348 (Uncharacterized protein); WR25_17757 (Uncharacterized protein); WR25_20507 (CBF domain-containing protein) -> Mixed, incl. CPL domain, and Ribosomal RNA processing protein 8
WR25_14919 (NUC173 domain-containing protein); WR25_11780 (Uncharacterized protein); WR25_11316 (Bms1-type G domain-containing protein); WR25_26719 (PUM-HD domain-containing protein); WR25_24805 (CBF domain-containing protein); WR25_09090 (RRM domain-containing protein) -> Mixed, incl. CPL domain, and NUC173 domain
WR25_04411 (Helicase ATP-binding domain-containing protein); WR25_01659 (ATP-dependent RNA helicase); WR25_16956 (Uncharacterized protein); WR25_03567 (Uncharacterized protein); WR25_03565 (Uncharacterized protein) -> DEAD/DEAH box helicase, and DBP10, C-terminal
WR25_09636 (Nucleolar GTP-binding protein 1); WR25_11451 (Ribosome biogenesis regulatory protein); WR25_15762 (CP-type G domain-containing protein); WR25_21761 (Ribosome biogenesis protein NOP53); WR25_00068 (Uncharacterized protein); EIF6 (Eukaryotic translation initiation factor 6); WR25_12324 (C2H2-type domain-containing protein); WR25_11757 (Protein SDA1); WR25_01236 (Protein SDA1); WR25_18568 (Uncharacterized protein); WR25_07365 (Uncharacterized protein); WR25_04400 (Peptidase_M24 domain-containing protein); WR25_23911 (Ipi1_N domain-containing protein); WR25_11226 (Nucleolar GTP-binding protein 2); WR25_18999 (Nucleolar GTP-binding protein 2); WR25_14302 (Uncharacterized protein); WR25_14340 (Ribosomal_L16 domain-containing protein); WR25_11816 (C2H2-type domain-containing protein); WR25_27012 (Pescadillo homolog); WR25_06955 (WD_REPEATS_REGION domain-containing protein); WR25_20092 (C2H2-type domain-containing protein); WR25_10008 (CP-type G domain-containing protein); WR25_23965 (TRASH domain-containing protein); WR25_06331 (Peptidase_M24 domain-containing protein); WR25_09283 (WD_REPEATS_REGION domain-containing protein); WR25_08269 (CP-type G domain-containing protein); WR25_03686 (60S ribosomal export protein NMD3); WR25_07571 (Ribosomal_L14e domain-containing protein); WR25_03026 (C2H2-type domain-containing protein); EIF6-2 (Eukaryotic translation initiation factor 6); WR25_10961 (NOGCT domain-containing protein) -> Mixed, incl. Ribosome localization, and Zinc finger, double-stranded RNA binding
WR25_09636 (Nucleolar GTP-binding protein 1); WR25_11451 (Ribosome biogenesis regulatory protein); WR25_15762 (CP-type G domain-containing protein); WR25_21761 (Ribosome biogenesis protein NOP53); WR25_00068 (Uncharacterized protein); WR25_12324 (C2H2-type domain-containing protein); WR25_11757 (Protein SDA1); WR25_01236 (Protein SDA1); WR25_23911 (Ipi1_N domain-containing protein); WR25_11226 (Nucleolar GTP-binding protein 2); WR25_18999 (Nucleolar GTP-binding protein 2); WR25_14302 (Uncharacterized protein); WR25_27012 (Pescadillo homolog); WR25_06955 (WD_REPEATS_REGION domain-containing protein); WR25_06331 (Peptidase_M24 domain-containing protein); WR25_09283 (WD_REPEATS_REGION domain-containing protein); WR25_03026 (C2H2-type domain-containing protein); WR25_10961 (NOGCT domain-containing protein) -> Mixed, incl. Ribosome biogenesis, and Circularly permuted (CP)-type guanine nucleotide-binding (G) domain
WR25_09636 (Nucleolar GTP-binding protein 1); WR25_11451 (Ribosome biogenesis regulatory protein); WR25_15762 (CP-type G domain-containing protein); WR25_00068 (Uncharacterized protein); WR25_01236 (Protein SDA1); WR25_11226 (Nucleolar GTP-binding protein 2); WR25_14302 (Uncharacterized protein); WR25_27012 (Pescadillo homolog); WR25_06955 (WD_REPEATS_REGION domain-containing protein); WR25_03026 (C2H2-type domain-containing protein) -> Circularly permuted (CP)-type guanine nucleotide-binding (G) domain, and Ribosome biogenesis
WR25_09636 (Nucleolar GTP-binding protein 1); WR25_15762 (CP-type G domain-containing protein); WR25_00068 (Uncharacterized protein); WR25_11226 (Nucleolar GTP-binding protein 2); WR25_06955 (WD_REPEATS_REGION domain-containing protein) -> Circularly permuted (CP)-type guanine nucleotide-binding (G) domain, and NOG, C-terminal
WR25_11757 (Protein SDA1); WR25_18999 (Nucleolar GTP-binding protein 2); WR25_06331 (Peptidase_M24 domain-containing protein); WR25_09283 (WD_REPEATS_REGION domain-containing protein); WR25_10961 (NOGCT domain-containing protein) -> Mixed, incl. Sda1, and Rix1 complex
EIF6 (Eukaryotic translation initiation factor 6); WR25_18568 (Uncharacterized protein); WR25_07365 (Uncharacterized protein); WR25_04400 (Peptidase_M24 domain-containing protein); WR25_14340 (Ribosomal_L16 domain-containing protein); WR25_11816 (C2H2-type domain-containing protein); WR25_20092 (C2H2-type domain-containing protein); WR25_10008 (CP-type G domain-containing protein); WR25_23965 (TRASH domain-containing protein); WR25_08269 (CP-type G domain-containing protein); WR25_03686 (60S ribosomal export protein NMD3); WR25_07571 (Ribosomal_L14e domain-containing protein); EIF6-2 (Eukaryotic translation initiation factor 6) -> Mixed, incl. Ribosome localization, and Zinc finger protein 622/Rei1/Reh1
WR25_18568 (Uncharacterized protein); WR25_07365 (Uncharacterized protein); WR25_04400 (Peptidase_M24 domain-containing protein); WR25_14340 (Ribosomal_L16 domain-containing protein); WR25_23965 (TRASH domain-containing protein); WR25_03686 (60S ribosomal export protein NMD3); WR25_07571 (Ribosomal_L14e domain-containing protein) -> Mixed, incl. PA2G4 family, and Ribosomal protein L22/L17
WR25_00135 (SAM_MT_RSMB_NOP domain-containing protein); WR25_25360 (SAM_MT_RSMB_NOP domain-containing protein); WR25_22862 (SAM_MT_RSMB_NOP domain-containing protein); WR25_19727 (NAD_binding_9 domain-containing protein); WR25_20165 (FtsJ domain-containing protein); WR25_11991 (SAM_MT_RSMB_NOP domain-containing protein); WR25_08427 (Uncharacterized protein); WR25_06728 (FtsJ domain-containing protein); WR25_08368 (FtsJ domain-containing protein); WR25_22948 (OBG-type G domain-containing protein); WR25_15104 (OBG-type G domain-containing protein) -> RNA (C5-cytosine) methyltransferase, and rRNA (uridine-2-O-)-methyltransferase activity
WR25_25360 (SAM_MT_RSMB_NOP domain-containing protein); WR25_20165 (FtsJ domain-containing protein); WR25_08427 (Uncharacterized protein); WR25_08368 (FtsJ domain-containing protein); WR25_22948 (OBG-type G domain-containing protein) -> rRNA (uridine-2-O-)-methyltransferase activity, and tRNA (cytosine-5-)-methyltransferase activity
WR25_04100 (Uncharacterized protein); WR25_14898 (WD_REPEATS_REGION domain-containing protein); WR25_03602 (Uncharacterized protein); WR25_05049 (Uncharacterized protein); WR25_20679 (Uncharacterized protein); WR25_07919 (Importin N-terminal domain-containing protein); WR25_10747 (Uncharacterized protein); WR25_19535 (Uncharacterized protein); WR25_10583 (Uncharacterized protein); WR25_03965 (WD_REPEATS_REGION domain-containing protein); WR25_06318 (Uncharacterized protein); WR25_06319 (HRDC domain-containing protein); WR25_13024 (RNase_PH domain-containing protein); WR25_17217 (RNase_PH domain-containing protein); WR25_08670 (Helicase ATP-binding domain-containing protein); WR25_09748 (RNase_PH domain-containing protein); WR25_09434 (WD_REPEATS_REGION domain-containing protein); WR25_21608 (WD_REPEATS_REGION domain-containing protein); WR25_22175 (Uncharacterized protein); WR25_26451 (PSP domain-containing protein); WR25_14320 (S1 motif domain-containing protein); WR25_14321 (Uncharacterized protein); WR25_01449 (Importin N-terminal domain-containing protein); WR25_24542 (Helicase ATP-binding domain-containing protein); WR25_24543 (Helicase C-terminal domain-containing protein); WR25_25638 (Uncharacterized protein); WR25_10730 (RNB domain-containing protein); WR25_21306 (Helicase C-terminal domain-containing protein); WR25_03160 (Uncharacterized protein); WR25_09212 (WD_REPEATS_REGION domain-containing protein); WR25_07167 (Uncharacterized protein); WR25_19969 (Uncharacterized protein); WR25_07856 (Uncharacterized protein); WR25_15462 (Uncharacterized protein); WR25_17268 (RNase_PH domain-containing protein); WR25_15977 (RRM domain-containing protein); WR25_26704 (RNB domain-containing protein); WR25_26705 (OB_Dis3 domain-containing protein); WR25_02595 (RRM domain-containing protein); WR25_16863 (KH_dom_type_1 domain-containing protein); WR25_10116 (PSP domain-containing protein); WR25_06011 (Uncharacterized protein); WR25_19661 (Uncharacterized protein); WR25_05500 (Uncharacterized protein); WR25_05499 (DSHCT domain-containing protein); WR25_14205 (RNB domain-containing protein); WR25_09004 (DSHCT domain-containing protein); WR25_09005 (Uncharacterized protein) -> mRNA decay by 3 to 5 exoribonuclease, and Defense response to virus
WR25_04100 (Uncharacterized protein); WR25_03602 (Uncharacterized protein); WR25_05049 (Uncharacterized protein); WR25_20679 (Uncharacterized protein); WR25_07919 (Importin N-terminal domain-containing protein); WR25_10747 (Uncharacterized protein); WR25_19535 (Uncharacterized protein); WR25_10583 (Uncharacterized protein); WR25_03965 (WD_REPEATS_REGION domain-containing protein); WR25_06318 (Uncharacterized protein); WR25_06319 (HRDC domain-containing protein); WR25_13024 (RNase_PH domain-containing protein); WR25_17217 (RNase_PH domain-containing protein); WR25_08670 (Helicase ATP-binding domain-containing protein); WR25_09748 (RNase_PH domain-containing protein); WR25_09434 (WD_REPEATS_REGION domain-containing protein); WR25_22175 (Uncharacterized protein); WR25_14320 (S1 motif domain-containing protein); WR25_14321 (Uncharacterized protein); WR25_01449 (Importin N-terminal domain-containing protein); WR25_24542 (Helicase ATP-binding domain-containing protein); WR25_24543 (Helicase C-terminal domain-containing protein); WR25_25638 (Uncharacterized protein); WR25_10730 (RNB domain-containing protein); WR25_03160 (Uncharacterized protein); WR25_09212 (WD_REPEATS_REGION domain-containing protein); WR25_07167 (Uncharacterized protein); WR25_19969 (Uncharacterized protein); WR25_15462 (Uncharacterized protein); WR25_17268 (RNase_PH domain-containing protein); WR25_26704 (RNB domain-containing protein); WR25_26705 (OB_Dis3 domain-containing protein); WR25_16863 (KH_dom_type_1 domain-containing protein); WR25_06011 (Uncharacterized protein); WR25_19661 (Uncharacterized protein); WR25_05500 (Uncharacterized protein); WR25_05499 (DSHCT domain-containing protein); WR25_14205 (RNB domain-containing protein); WR25_09004 (DSHCT domain-containing protein); WR25_09005 (Uncharacterized protein) -> mRNA decay by 3 to 5 exoribonuclease, and M-phase phosphoprotein 6
WR25_04100 (Uncharacterized protein); WR25_03602 (Uncharacterized protein); WR25_05049 (Uncharacterized protein); WR25_20679 (Uncharacterized protein); WR25_07919 (Importin N-terminal domain-containing protein); WR25_10747 (Uncharacterized protein); WR25_19535 (Uncharacterized protein); WR25_10583 (Uncharacterized protein); WR25_06318 (Uncharacterized protein); WR25_06319 (HRDC domain-containing protein); WR25_13024 (RNase_PH domain-containing protein); WR25_17217 (RNase_PH domain-containing protein); WR25_09748 (RNase_PH domain-containing protein); WR25_09434 (WD_REPEATS_REGION domain-containing protein); WR25_22175 (Uncharacterized protein); WR25_14320 (S1 motif domain-containing protein); WR25_14321 (Uncharacterized protein); WR25_01449 (Importin N-terminal domain-containing protein); WR25_25638 (Uncharacterized protein); WR25_10730 (RNB domain-containing protein); WR25_03160 (Uncharacterized protein); WR25_09212 (WD_REPEATS_REGION domain-containing protein); WR25_07167 (Uncharacterized protein); WR25_19969 (Uncharacterized protein); WR25_15462 (Uncharacterized protein); WR25_17268 (RNase_PH domain-containing protein); WR25_26704 (RNB domain-containing protein); WR25_26705 (OB_Dis3 domain-containing protein); WR25_16863 (KH_dom_type_1 domain-containing protein); WR25_06011 (Uncharacterized protein); WR25_19661 (Uncharacterized protein); WR25_05500 (Uncharacterized protein); WR25_05499 (DSHCT domain-containing protein); WR25_14205 (RNB domain-containing protein); WR25_09005 (Uncharacterized protein) -> mRNA decay by 3 to 5 exoribonuclease, and M-phase phosphoprotein 6
WR25_04100 (Uncharacterized protein); WR25_03602 (Uncharacterized protein); WR25_05049 (Uncharacterized protein); WR25_20679 (Uncharacterized protein); WR25_10747 (Uncharacterized protein); WR25_06318 (Uncharacterized protein); WR25_06319 (HRDC domain-containing protein); WR25_13024 (RNase_PH domain-containing protein); WR25_17217 (RNase_PH domain-containing protein); WR25_09748 (RNase_PH domain-containing protein); WR25_22175 (Uncharacterized protein); WR25_14320 (S1 motif domain-containing protein); WR25_14321 (Uncharacterized protein); WR25_25638 (Uncharacterized protein); WR25_10730 (RNB domain-containing protein); WR25_03160 (Uncharacterized protein); WR25_07167 (Uncharacterized protein); WR25_19969 (Uncharacterized protein); WR25_15462 (Uncharacterized protein); WR25_17268 (RNase_PH domain-containing protein); WR25_26704 (RNB domain-containing protein); WR25_26705 (OB_Dis3 domain-containing protein); WR25_16863 (KH_dom_type_1 domain-containing protein); WR25_06011 (Uncharacterized protein); WR25_19661 (Uncharacterized protein); WR25_14205 (RNB domain-containing protein) -> Exosome (RNase complex)
WR25_04100 (Uncharacterized protein); WR25_05049 (Uncharacterized protein); WR25_20679 (Uncharacterized protein); WR25_10747 (Uncharacterized protein); WR25_06318 (Uncharacterized protein); WR25_06319 (HRDC domain-containing protein); WR25_13024 (RNase_PH domain-containing protein); WR25_17217 (RNase_PH domain-containing protein); WR25_09748 (RNase_PH domain-containing protein); WR25_22175 (Uncharacterized protein); WR25_14320 (S1 motif domain-containing protein); WR25_14321 (Uncharacterized protein); WR25_25638 (Uncharacterized protein); WR25_10730 (RNB domain-containing protein); WR25_03160 (Uncharacterized protein); WR25_07167 (Uncharacterized protein); WR25_19969 (Uncharacterized protein); WR25_15462 (Uncharacterized protein); WR25_17268 (RNase_PH domain-containing protein); WR25_16863 (KH_dom_type_1 domain-containing protein); WR25_19661 (Uncharacterized protein) -> Nuclear exosome (RNase complex), and M-phase phosphoprotein 6
WR25_10747 (Uncharacterized protein); WR25_06318 (Uncharacterized protein); WR25_06319 (HRDC domain-containing protein); WR25_13024 (RNase_PH domain-containing protein); WR25_22175 (Uncharacterized protein); WR25_14320 (S1 motif domain-containing protein); WR25_19969 (Uncharacterized protein); WR25_15462 (Uncharacterized protein); WR25_17268 (RNase_PH domain-containing protein); WR25_16863 (KH_dom_type_1 domain-containing protein) -> Polyadenylation-dependent snoRNA 3-end processing, and U1 snRNA 3-end processing
WR25_06319 (HRDC domain-containing protein); WR25_13024 (RNase_PH domain-containing protein); WR25_22175 (Uncharacterized protein); WR25_15462 (Uncharacterized protein); WR25_16863 (KH_dom_type_1 domain-containing protein) -> Polyadenylation-dependent snoRNA 3-end processing
WR25_00192 (Protein kinase domain-containing protein); WR25_17602 (Protein kinase C); WR25_08614 (Protein kinase domain-containing protein); WR25_12678 (PPM-type phosphatase domain-containing protein); WR25_21487 (Uncharacterized protein); WR25_09023 (Uncharacterized protein) -> Mixed, incl. Protein kinase C, delta/epsilon/eta/theta types, and CAS family
WR25_04100 (Uncharacterized protein); WR25_20679 (Uncharacterized protein); WR25_09748 (RNase_PH domain-containing protein); WR25_14321 (Uncharacterized protein); WR25_03160 (Uncharacterized protein); WR25_19661 (Uncharacterized protein) -> U4 snRNA 3-end processing, and ATP-dependent RNA helicase SKI2-like
WR25_19535 (Uncharacterized protein); WR25_10583 (Uncharacterized protein); WR25_09434 (WD_REPEATS_REGION domain-containing protein); WR25_09212 (WD_REPEATS_REGION domain-containing protein); WR25_05500 (Uncharacterized protein); WR25_05499 (DSHCT domain-containing protein); WR25_09005 (Uncharacterized protein) -> Ski complex, and Allergen V5/Tpx-1-related, conserved site
WR25_05739 (Uncharacterized protein); WR25_07789 (Uncharacterized protein); WR25_11827 (Uncharacterized protein); WR25_11825 (DUF384 domain-containing protein); WR25_20084 (Uncharacterized protein); WR25_13332 (CUB_2 domain-containing protein) -> Protein Hgh1, and Cns1/TTC4, wheel domain
WR25_20350 (tRNA-dihydrouridine(47) synthase [NAD(P)(+)]); WR25_15482 (tRNA (guanine-N(7)-)-methyltransferase non-catalytic subunit); WR25_23299 (SAM-dependent MTase TRM10-type domain-containing protein); WR25_21451 (CID domain-containing protein); WR25_23733 (Uncharacterized protein); WR25_03896 (tRNA (guanine-N(7)-)-methyltransferase); WR25_21556 (SAM-dependent MTase TRM10-type domain-containing protein); WR25_07680 (tRNA (guanine-N(7)-)-methyltransferase non-catalytic subunit); WR25_08000 (SAM-dependent MTase TRM10-type domain-containing protein); WR25_05657 (Uncharacterized protein); WR25_20981 (tRNA-dihydrouridine synthase); WR25_13117 (tRNA (guanine(26)-N(2))-dimethyltransferase); WR25_21067 (tRNA (guanine-N(7)-)-methyltransferase); WR25_19004 (Uncharacterized protein); WR25_17696 (tRNA (guanine(26)-N(2))-dimethyltransferase); WR25_02548 (Uncharacterized protein); WR25_15744 (THUMP domain-containing protein); WR25_03325 (UDPGT domain-containing protein); WR25_21160 (SAM-dependent MTase TRM10-type domain-containing protein); WR25_09058 (Uncharacterized protein); WR25_13678 (Uncharacterized protein); WR25_09821 (tRNA (adenine(58)-N(1))-methyltransferase catalytic subunit TRMT61A); WR25_22837 (tRNA (adenine(58)-N(1))-methyltransferase catalytic subunit TRMT61A); WR25_22352 (SAM-dependent MTase TRM10-type domain-containing protein); WR25_19918 (tRNA-dihydrouridine(47) synthase [NAD(P)(+)]); WR25_01747 (Uncharacterized protein); WR25_06672 (Uncharacterized protein) -> Mixed, incl. tRNA (guanine) methyltransferase activity, and tRNA methyltransferase complex
WR25_20350 (tRNA-dihydrouridine(47) synthase [NAD(P)(+)]); WR25_15482 (tRNA (guanine-N(7)-)-methyltransferase non-catalytic subunit); WR25_21451 (CID domain-containing protein); WR25_23733 (Uncharacterized protein); WR25_03896 (tRNA (guanine-N(7)-)-methyltransferase); WR25_07680 (tRNA (guanine-N(7)-)-methyltransferase non-catalytic subunit); WR25_08000 (SAM-dependent MTase TRM10-type domain-containing protein); WR25_20981 (tRNA-dihydrouridine synthase); WR25_13117 (tRNA (guanine(26)-N(2))-dimethyltransferase); WR25_21067 (tRNA (guanine-N(7)-)-methyltransferase); WR25_19004 (Uncharacterized protein); WR25_17696 (tRNA (guanine(26)-N(2))-dimethyltransferase); WR25_02548 (Uncharacterized protein); WR25_15744 (THUMP domain-containing protein); WR25_03325 (UDPGT domain-containing protein); WR25_09058 (Uncharacterized protein); WR25_13678 (Uncharacterized protein); WR25_09821 (tRNA (adenine(58)-N(1))-methyltransferase catalytic subunit TRMT61A); WR25_22837 (tRNA (adenine(58)-N(1))-methyltransferase catalytic subunit TRMT61A); WR25_19918 (tRNA-dihydrouridine(47) synthase [NAD(P)(+)]); WR25_01747 (Uncharacterized protein); WR25_06672 (Uncharacterized protein) -> Mixed, incl. tRNA methyltransferase complex, and tRNA dihydrouridine synthesis
WR25_20350 (tRNA-dihydrouridine(47) synthase [NAD(P)(+)]); WR25_15482 (tRNA (guanine-N(7)-)-methyltransferase non-catalytic subunit); WR25_03896 (tRNA (guanine-N(7)-)-methyltransferase); WR25_07680 (tRNA (guanine-N(7)-)-methyltransferase non-catalytic subunit); WR25_08000 (SAM-dependent MTase TRM10-type domain-containing protein); WR25_21067 (tRNA (guanine-N(7)-)-methyltransferase); WR25_19004 (Uncharacterized protein); WR25_03325 (UDPGT domain-containing protein); WR25_09821 (tRNA (adenine(58)-N(1))-methyltransferase catalytic subunit TRMT61A); WR25_22837 (tRNA (adenine(58)-N(1))-methyltransferase catalytic subunit TRMT61A); WR25_01747 (Uncharacterized protein); WR25_06672 (Uncharacterized protein) -> tRNA methyltransferase complex, and tRNA (guanine-N7-)-methyltransferase activity
WR25_03896 (tRNA (guanine-N(7)-)-methyltransferase); WR25_07680 (tRNA (guanine-N(7)-)-methyltransferase non-catalytic subunit); WR25_19004 (Uncharacterized protein); WR25_09821 (tRNA (adenine(58)-N(1))-methyltransferase catalytic subunit TRMT61A); WR25_22837 (tRNA (adenine(58)-N(1))-methyltransferase catalytic subunit TRMT61A); WR25_01747 (Uncharacterized protein); WR25_06672 (Uncharacterized protein) -> tRNA methyltransferase complex
WR25_20350 (tRNA-dihydrouridine(47) synthase [NAD(P)(+)]); WR25_15482 (tRNA (guanine-N(7)-)-methyltransferase non-catalytic subunit); WR25_08000 (SAM-dependent MTase TRM10-type domain-containing protein); WR25_21067 (tRNA (guanine-N(7)-)-methyltransferase); WR25_03325 (UDPGT domain-containing protein) -> tRNA (guanine-N7)-methylation, and tRNA (Guanine-1)-methyltransferase
WR25_20981 (tRNA-dihydrouridine synthase); WR25_13117 (tRNA (guanine(26)-N(2))-dimethyltransferase); WR25_17696 (tRNA (guanine(26)-N(2))-dimethyltransferase); WR25_02548 (Uncharacterized protein); WR25_15744 (THUMP domain-containing protein); WR25_09058 (Uncharacterized protein) -> tRNA N2-guanine methylation, and THUMP domain-containing protein 1-like
WR25_21330 (Tyrosine-protein phosphatase domain-containing protein); WR25_07382 (Uncharacterized protein); WR25_26439 (Protein kinase domain-containing protein); WR25_09739 (Uncharacterized protein); WR25_02076 (Uncharacterized protein); WR25_22461 (Protein kinase domain-containing protein); WR25_03653 (Mitogen-activated protein kinase); WR25_01586 (Uncharacterized protein); WR25_04665 (Uncharacterized protein); WR25_17508 (Uncharacterized protein); WR25_26872 (Uncharacterized protein); WR25_00340 (Tyrosine-protein phosphatase domain-containing protein); WR25_00339 (Uncharacterized protein); WR25_24887 (Protein kinase domain-containing protein); WR25_03364 (Tyrosine-protein kinase); WR25_04815 (Uncharacterized protein) -> Mixed, incl. RAF-independent MAPK1/3 activation, and Dopamine uptake
WR25_21330 (Tyrosine-protein phosphatase domain-containing protein); WR25_07382 (Uncharacterized protein); WR25_09739 (Uncharacterized protein); WR25_02076 (Uncharacterized protein); WR25_22461 (Protein kinase domain-containing protein); WR25_03653 (Mitogen-activated protein kinase); WR25_26872 (Uncharacterized protein); WR25_00340 (Tyrosine-protein phosphatase domain-containing protein); WR25_00339 (Uncharacterized protein); WR25_24887 (Protein kinase domain-containing protein); WR25_04815 (Uncharacterized protein) -> Dopamine uptake, and Negative regulation of MAPK pathway
